Purine nucleoside salvage in Cystoisospora suis

Class: Purine metabolism. Proteins placed by automatic annotation (unreviewed entries).

Member. Genes: CSUI_000279 (A0A2C6LHL8)
  N(6)-methyl-AMP + H2O + H(+) = IMP + methylamine [RHEA:16001]
Other members. Genes: CSUI_004742 (A0A2C6KXM6)
